Pyruvate metabolism in Enterobacter asburiae LF7a
Subsystem of AGORA2 Enterobacter asburiae LF7a, a genome-scale metabolic model of Enterobacter asburiae LF7a, version 2.01. It holds 26 reactions and 44 genes.

reaction | equation | compartment | EC | gene rule | PMID
AACGLYDH: aldehyde dehydrogenase (aminoacetaldehyde, nad[c]) | Aminoacetaldehyde + H2O + NAD+ ⇌ Glycine + 2 H+ + NADH | cytosol | 1.2.1.3 | g.27062.CDS.936 or g.27062.CDS.1870 | -
AKGS: 2-Oxogluterate synthase | CO2 + NADH + Succinyl-CoA → 2-Oxoglutarate + CoA + NAD+ | cytosol | 1.2.4.2, 1.8.1.4, 2.3.1.61 | 640513.3.peg.1373 or 640513.3.peg.1374 | -
ALCD19: alcohol dehydrogenase (glycerol) | D-Glyceraldehyde + H+ + NADH ⇌ Glycerol + NAD+ | cytosol | 1.1.1.1 | g.27062.CDS.2460 or g.27062.CDS.4165 or g.27062.CDS.2540 or g.27062.CDS.339 or g.27062.CDS.4395 or g.27062.CDS.2527 or g.27062.CDS.2050 or g.27062.CDS.609 | -
LCADi: Lactaldehyde Dehydrogenase | H2O + (S)-lactaldehyde + NAD+ → 2 H+ + L-lactate + NADH | cytosol | 1.2.1.22 | g.27062.CDS.771 or g.27062.CDS.4200 or g.27062.CDS.2616 | -
LACL: S lactate acetaldehyde lyase formate forming | L-lactate → Acetaldehyde + Formate | cytosol | - | g.27062.CDS.221 | -
ACALD: acetaldehyde dehydrogenase (acetylating) | Acetaldehyde + CoA + NAD+ ⇌ Acetyl-CoA + H+ + NADH | cytosol | 1.2.1.10 | g.27062.CDS.2460 | -
ACCOACL: Acetyl-CoA:carbon-dioxide ligase (ADP-forming) | Acetyl-CoA + Carboxybiotin-carboxyl-carrier protein → Holocarboxylase (biotin covalent bound to Lys residue of apoC) + Malonyl-CoA | cytosol | 6.4.1.2 | g.27062.CDS.48 and g.27062.CDS.3087 | -
POR4: Pyruvate-flavodoxin oxidoreductase (EC 1.2.7.-) | Acetyl-CoA + CO2 + Reduced ferredoxin ⇌ CoA + Oxidized ferredoxin + H+ + Pyruvate | cytosol | 1.2.7.1 | g.27062.CDS.2444 | -
LDH_D: D-Lactate Dehydrogenase | D-lactate + NAD+ ⇌ H+ + NADH + Pyruvate | cytosol | 1.1.1.28 | (g.27062.CDS.3951 or g.27062.CDS.2118) or (g.27062.CDS.3951 or g.27062.CDS.2118) | -
PFL: pyruvate formate lyase | CoA + Pyruvate → Acetyl-CoA + Formate | cytosol | 2.3.1.54 | (g.27062.CDS.1478 or g.27062.CDS.4326 or g.27062.CDS.1668 or g.27062.CDS.3262 or g.27062.CDS.3352) or (g.27062.CDS.4088 or g.27062.CDS.1477 or g.27062.CDS.1942) | -
PTAr: phosphotransacetylase | Acetyl-CoA + phosphate ⇌ Acetyl phosphate + CoA | cytosol | 2.3.1.8 | g.27062.CDS.3015 | -
ACKr: acetate kinase | Acetate + ATP ⇌ Acetyl phosphate + ADP | cytosol | 2.7.2.1 | (g.27062.CDS.3881 or g.27062.CDS.3053) or g.27062.CDS.3881 | -
ACYP_2: acylphosphatase (2) | Acetyl phosphate + H2O → Acetate + H+ + phosphate | cytosol | 3.6.1.7 | g.27062.CDS.1381 | -
PPIACPT: Pyrophosphate:acetate phosphotransferase | Acetate + Diphosphate → Acetyl phosphate + phosphate | cytosol | - | g.27062.CDS.666 or g.27062.CDS.3823 | -
POX: pyruvate oxidase | H2O + Pyruvate + Ubiquinone-8 → Acetate + CO2 + Ubiquinol-8 | cytosol | 1.2.2.2 | g.27062.CDS.1200 | -
PYRDC: pyruvate decarboxylase | H+ + Pyruvate → Acetaldehyde + CO2 | cytosol | 4.1.1.1 | g.27062.CDS.3920 or g.27062.CDS.3920 | -
L_LACD: L-Lactate dehydrogenase, irreversible | 2 Ferricytochrome c + L-lactate → 2 Ferrocytochrome C + 2 H+ + Pyruvate | cytosol | - | g.27062.CDS.127 or g.27062.CDS.2156 | -
L_LACD2: L-Lactate dehydrogenase (ubiquinone) | L-lactate + Ubiquinone-8 → Pyruvate + Ubiquinol-8 | cytosol | 1.1.2.3 | g.27062.CDS.2156 or g.27062.CDS.127 | -
L_LACD3: L-Lactate dehydrogenase (menaquinone) | L-lactate + Menaquinone 8 → Menaquinol 8 + Pyruvate | cytosol | 1.1.2.3 | g.27062.CDS.127 or g.27062.CDS.2156 | -
ME2: Malic Enzyme (NADP) | L-malate + NADP+ → CO2 + NADPH + Pyruvate | cytosol | 1.1.1.40 | g.27062.CDS.3960 | -
MGSA: Methylglyoxal Synthase | Dihydroxyacetone phosphate → methylglyoxal + phosphate | cytosol | 4.2.3.3 | g.27062.CDS.1195 | -
LGTHL: Lactoylglutathione Lyase | Reduced glutathione + methylglyoxal → (R)-S-lactoylglutathionate(1-) | cytosol | 4.4.1.5 | g.27062.CDS.1190 | -
GLYOX: Hydroxyacylglutathione Hydrolase | H2O + (R)-S-lactoylglutathionate(1-) → Reduced glutathione + H+ + D-lactate | cytosol | 3.1.2.6 | g.27062.CDS.212 | -
D_LACD: D-Lactate dehydrogenase irreversible | 2 Ferricytochrome c + D-lactate → 2 Ferrocytochrome C + 2 H+ + Pyruvate | cytosol | 1.1.2.4, 1.1.2.5 | g.27062.CDS.2118 or g.27062.CDS.3951 | -
LDH_D2: D-lactate dehydrogenase | D-lactate + Ubiquinone-8 → Pyruvate + Ubiquinol-8 | cytosol | 1.1.2.4 | g.27062.CDS.3951 or g.27062.CDS.2118 | -
PPC: phosphoenolpyruvate carboxylase | CO2 + H2O + Phosphoenolpyruvate → H+ + Oxaloacetate + phosphate | cytosol | 4.1.1.31 | g.27062.CDS.4109 | -